L-arginine biosynthesis in Fusarium sarcochroum

Class: Amino-acid biosynthesis. Proteins placed by automatic annotation (unreviewed entries).

Sub-pathway: L-arginine from L-ornithine and carbamoyl phosphate
Step 3 of 3: argininosuccinate lyase (EC 4.3.2.1). Genes: FSARC_2715 (A0A8H4U5K3)
  2-(N(omega)-L-arginino)succinate = fumarate + L-arginine [RHEA:24020]

Sub-pathway: N(2)-acetyl-L-ornithine from L-glutamate
Step 1 of 4: amino-acid N-acetyltransferase (EC 2.3.1.1). Genes: FSARC_1446 (A0A8H4U9F2)
  L-glutamate + acetyl-CoA = N-acetyl-L-glutamate + CoA + H(+) [RHEA:24292]
Step 1 of 4: amino-acid N-acetyltransferase (EC 2.3.1.1); glutamate N-acetyltransferase (EC 2.3.1.35). Genes: FSARC_1269 (A0A8H4U8X4)
  L-glutamate + acetyl-CoA = N-acetyl-L-glutamate + CoA + H(+) [RHEA:24292]
  N(2)-acetyl-L-ornithine + L-glutamate = N-acetyl-L-glutamate + L-ornithine [RHEA:15349]
Step 2 of 4: acetylglutamate kinase (EC 2.7.2.8). Genes: FSARC_12051 (A0A8H4TB55), FSARC_14559 (A0A8H4WP93)
  N-acetyl-L-glutamate + ATP = N-acetyl-L-glutamyl 5-phosphate + ADP [RHEA:14629]

Not placed at a step:
Other members. Genes: FSARC_14700 (A0A8H4SRS5), FSARC_12201 (A0A8H4TAH3), FSARC_11752 (A0A8H4TDJ4), FSARC_8437 (A0A8H4TTA3), FSARC_5193 (A0A8H4U011), FSARC_1272 (A0A8H4U9P4), FSARC_14438 (A0A8H4WNZ8), FSARC_8123 (A0A8H4X7J6)
